Organism: Maricaulis salignorans. Proteins placed by automatic annotation (unreviewed entries).

Sub-pathway: sn-glycerol 3-phosphate from glycerol
Step 1 of 1: glycerol kinase (EC 2.7.1.30). Genes: glpK (SAMN04488568_101344, A0A1G9M7D4)
  glycerol + ATP = sn-glycerol 3-phosphate + ADP + H(+) [RHEA:21644]

Pathway: glycerol degradation via glycerol kinase pathway (polyol metabolism) in Maricaulis salignorans.
